Organism: Trifolium pratense
Source: RedcloverCyc enzyme list, placed on PMN pathways by enzyme name (computationally predicted pathway/genome database)

Reactions in order:
1. prenyl diphosphate <=> 3-methylbut-3-en-1-yl diphosphate (EC 5.3.3.2)
   enzyme: isopentenyl-diphosphate Delta-isomerase, encoded by TP57577_TGAC_V2_GENE31802
2. prenyl diphosphate + 3-methylbut-3-en-1-yl diphosphate => geranyl diphosphate + diphosphate (EC 2.5.1.1)
   enzyme: geranyl diphosphate synthase, encoded by TP57577_TGAC_V2_GENE23860, TP57577_TGAC_V2_GENE1233, TP57577_TGAC_V2_GENE17552
3. geranyl diphosphate + 3-methylbut-3-en-1-yl diphosphate => (2E,6E)-farnesyl diphosphate + diphosphate (EC 2.5.1.10)
   enzyme: farnesyl diphosphate synthase, encoded by TP57577_TGAC_V2_GENE17552
   follows step 1
4. (2E,6E)-farnesyl diphosphate + 3-methylbut-3-en-1-yl diphosphate => geranylgeranyl diphosphate + diphosphate (EC 2.5.1.29)
   enzyme: geranylgeranyl diphosphate synthase, encoded by TP57577_TGAC_V2_GENE29546, TP57577_TGAC_V2_GENE6839, TP57577_TGAC_V2_GENE20285, TP57577_TGAC_V2_GENE23215, TP57577_TGAC_V2_GENE1191, TP57577_TGAC_V2_GENE5105
5. H+ + pyruvate + D-glyceraldehyde 3-phosphate => 1-deoxy-D-xylulose 5-phosphate + CO2 (EC 2.2.1.7)
   enzyme: 1-deoxy-D-xylulose-5-phosphate synthase, encoded by TP57577_TGAC_V2_GENE1504, TP57577_TGAC_V2_GENE25773, TP57577_TGAC_V2_GENE19080, TP57577_TGAC_V2_GENE12097, TP57577_TGAC_V2_GENE29824, TP57577_TGAC_V2_GENE28555, TP57577_TGAC_V2_GENE14958
6. 1-deoxy-D-xylulose 5-phosphate + NADPH + H+ => 2-C-methyl-D-erythritol 4-phosphate + NADP+ (EC 1.1.1.267)
   enzyme: 1-deoxy-D-xylulose 5-phosphate reductoisomerase, encoded by TP57577_TGAC_V2_GENE31563, TP57577_TGAC_V2_GENE37486
7. H+ + 2-C-methyl-D-erythritol 4-phosphate + CTP => 4-(cytidine 5'-diphospho)-2-C-methyl-D-erythritol + diphosphate (EC 2.7.7.60)
   enzyme: 2-C-methyl-D-erythritol 4-phosphate cytidylyltransferase, encoded by TP57577_TGAC_V2_GENE5996
8. 4-(cytidine 5'-diphospho)-2-C-methyl-D-erythritol + ATP => H+ + 2-phospho-4-(cytidine 5'-diphospho)-2-C-methyl-D-erythritol + ADP (EC 2.7.1.148)
   enzyme: 4-(cytidine 5'-diphospho)-2-C-methyl-D-erythritol kinase, encoded by TP57577_TGAC_V2_GENE11861
9. 2-phospho-4-(cytidine 5'-diphospho)-2-C-methyl-D-erythritol => 2-C-methyl-D-erythritol-2,4-cyclodiphosphate + CMP (EC 4.6.1.12)
   enzyme: 2-C-methyl-D-erythritol 2,4-cyclodiphosphate synthase, encoded by TP57577_TGAC_V2_GENE6615
10. 2-C-methyl-D-erythritol-2,4-cyclodiphosphate + a reduced flavodoxin => (E)-4-hydroxy-3-methylbut-2-en-1-yl diphosphate + an oxidized flavodoxin + H2O + H+ (EC 1.17.7.3)
   no enzyme is linked to this step in the database
11. (E)-4-hydroxy-3-methylbut-2-en-1-yl diphosphate + 2 reduced ferredoxin [iron-sulfur] cluster + 2 H+ => 3-methylbut-3-en-1-yl diphosphate + 2 oxidized ferredoxin [iron-sulfur] cluster + H2O (EC 1.17.7.4)
   enzyme: isopentenyl-diphosphate:NAD(P)+ oxidoreductase, encoded by TP57577_TGAC_V2_GENE28053, TP57577_TGAC_V2_GENE15573, TP57577_TGAC_V2_GENE23075
12. (E)-4-hydroxy-3-methylbut-2-en-1-yl diphosphate + 2 reduced ferredoxin [iron-sulfur] cluster + 2 H+ => prenyl diphosphate + 2 oxidized ferredoxin [iron-sulfur] cluster + H2O (EC 1.17.7.4)
   enzyme: dimethylallyl-diphosphate:NAD(P)+ oxidoreductase, encoded by TP57577_TGAC_V2_GENE28053, TP57577_TGAC_V2_GENE15573, TP57577_TGAC_V2_GENE23075
   follows step 10

Genes (25): TP57577_TGAC_V2_GENE31802, TP57577_TGAC_V2_GENE23860, TP57577_TGAC_V2_GENE1233, TP57577_TGAC_V2_GENE17552, TP57577_TGAC_V2_GENE29546, TP57577_TGAC_V2_GENE6839, TP57577_TGAC_V2_GENE20285, TP57577_TGAC_V2_GENE23215, TP57577_TGAC_V2_GENE1191, TP57577_TGAC_V2_GENE5105, TP57577_TGAC_V2_GENE1504, TP57577_TGAC_V2_GENE25773, TP57577_TGAC_V2_GENE19080, TP57577_TGAC_V2_GENE12097, TP57577_TGAC_V2_GENE29824, TP57577_TGAC_V2_GENE28555, TP57577_TGAC_V2_GENE14958, TP57577_TGAC_V2_GENE31563, TP57577_TGAC_V2_GENE37486, TP57577_TGAC_V2_GENE5996, TP57577_TGAC_V2_GENE11861, TP57577_TGAC_V2_GENE6615, TP57577_TGAC_V2_GENE28053, TP57577_TGAC_V2_GENE15573, TP57577_TGAC_V2_GENE23075

The pathway described above is: superpathway of geranylgeranyl diphosphate biosynthesis II (via MEP)

Identifier: PWY-5121
Synonyms: GGPP biosynthesis II (plastidic)
Pathway class: Diterpenoid Biosynthesis; Geranylgeranyl Diphosphate Biosynthesis
Sub-pathways: geranylgeranyl diphosphate biosynthesis; trans, trans-farnesyl diphosphate biosynthesis; methylerythritol phosphate pathway I
Evidence in the reference record: computational

Summary (from the reference record of this pathway):
Geranylgeranyl diphosphate (also known as geranylgeranyl pyrophosphate, or GGPP) is a crucial compound involved in the biosynthesis of a number of classes of metabolites and geranylgeranyl diphosphate is also used in posttranslational modifications of proteins (geranylgeranylation) which is important for membrane adhesion as well as the function of some proteins [PMID 11500541, 16183844]. In Arabidopsis, GGPP can be made in the cytosol, via mevalonate (shown in superpathway of geranylgeranyldiphosphate biosynthesis I (via mevalonate)) or in the plastid, via MEP, (depicted in this pathway). The GGPP made in these different locations has different fates. In plants, cytosolic GGPP is mainly used in the geranylgeranylation of proteins [PMID 12427975]. The GGPP synthesized in the plastids is an intermediate in the biosynthesis of essentail compounds such as chlorophylls, carotenoids, tocopherols, plastoquinones, and gibberellins [PMID 12427975], as well as a variety of secondary metabolites. GGPP may be synthesized from (2E,6E)-farnesyl diphosphate either by dedicated enzymes, such as the farnesyltranstransferase of Saccharomyces cerevisiae S288C, or by the action of polyprenyl transferases such as the solanesyl diphosphate synthase from Rhodobacter capsulatus or octaprenyl diphosphate synthase from Escherichia coli K12. It should be noted that the building blocks for (2E,6E)-farnesyl diphosphate are synthesized in different organisms by different pathways. While most eukaryotes and some bacteria use the mevalonate pathway I, most bacteria, as well as green algae utilize the methylerythritol phosphate pathway I (as described in the two superpathways superpathway of geranylgeranyldiphosphate biosynthesis I (via mevalonate) and superpathway of geranylgeranyl diphosphate biosynthesis II (via MEP)).
